EMBL GEMs Chelatococcus sambhunathii DSM 18167: Nucleotide Metabolism
Organism: Chelatococcus sambhunathii DSM 18167
3 reactions and 3 genes.
The model file names no subsystems; reactions are grouped by the subsystem or pathway that their identifiers have in BiGG, VMH, KEGG or MetaCyc, so a group may be only a fragment of its pathway.

1. Adenylate kinase (Inorganic triphosphate) (ADK2), EC 2.7.4.3
   AMP + Inorganic triphosphate <=> ADP + Diphosphate  (cytosol)
   Genes: WP_055457967.1

2. CTP synthase  NH3 (CTPS1), EC 6.3.4.2
   ATP + Ammonium + UTP => ADP + CTP + 2 H+ + Phosphate  (cytosol)
   Genes: WP_055458301.1

3. 5-Methylcytosine aminohydrolase (MCSNAH), EC 3.5.4.1
   H+ + H2O + 5-Methylcytosine <=> Ammonium + Thymine  (cytosol)
   Genes: WP_055459316.1